A KEGG organism pathway
Organism: Varunaivibrio sulfuroxidans (Prokaryotes > Bacteria > Alphaproteobacteria > Varunaivibrio)
Derived from the reference map by orthology, which does not show that the pathway is active here.

[Reaction sequence 1 (genes listed for only part of it)]
Step 1: L-Glutamate => 4-Aminobutanoate. Reaction R00261. No gene is listed for this step.
Step 2: 4-Aminobutanoate <=> Succinate semialdehyde. 4-Aminobutanoate + Pyruvate <=> Succinate semialdehyde + L-Alanine (R10178, EC 2.6.1.96). Catalysed by 4-aminobutyrate---pyruvate transaminase: P3M64_05030.
Step 3: Succinate semialdehyde => Succinate. Succinate semialdehyde + NAD+ + H2O <=> Succinate + NADH + H+ (R00713, EC 1.2.1.16). Catalysed by succinate-semialdehyde dehydrogenase / glutarate-semialdehyde dehydrogenase: gabD (P3M64_10520), P3M64_05590. Alternatively: Succinate semialdehyde + NADP+ + H2O <=> Succinate + NADPH + H+ (R00714, EC 1.2.1.16, 1.2.1.79). Catalysed by succinate-semialdehyde dehydrogenase / glutarate-semialdehyde dehydrogenase: gabD, P3M64_05590.

[Further reactions]
  L-Glutamate <=> Ammonia + 2-Oxoglutarate. L-Glutamate + NAD+ + H2O <=> 2-Oxoglutarate + Ammonia + NADH + H+ (R00243, EC 1.4.1.2). Catalysed by glutamate dehydrogenase: P3M64_09480.
  L-Glutamate <=> Ammonia + 2-Oxoglutarate. L-Glutamate + NADP+ + H2O <=> 2-Oxoglutarate + Ammonia + NADPH + H+ (R00248, EC 1.4.1.13). Catalysed by glutamate synthase (NADPH) large chain: gltB (P3M64_07525); glutamate synthase (NADPH) small chain: P3M64_10190, P3M64_07520.
  L-Glutamine + 2-Oxoglutarate => L-Glutamate. 2 L-Glutamate + NADP+ <=> L-Glutamine + 2-Oxoglutarate + NADPH + H+ (R00114, EC 1.4.1.13). Catalysed by glutamate synthase (NADPH) large chain: gltB; glutamate synthase (NADPH) small chain: P3M64_10190, P3M64_07520.
  L-Glutamate => L-Glutamine. ATP + L-Glutamate + Ammonia <=> ADP + Orthophosphate + L-Glutamine (R00253, EC 6.3.1.2). Catalysed by glutamine synthetase: P3M64_12390, P3M64_12460, P3M64_12490, glnA (P3M64_02375).
  L-Glutamine => Ammonia + L-Glutamate. L-Glutamine + H2O <=> L-Glutamate + Ammonia (R00256, EC 3.5.1.2, 6.3.5.5). Catalysed by carbamoyl-phosphate synthase large subunit: carB (P3M64_10095); carbamoyl-phosphate synthase small subunit: carA (P3M64_10100); phosphoribosylformylglycinamidine synthase subunit PurQ / glutaminase: purQ (P3M64_08230).
  L-Glutamine => Carbamoyl phosphate. 2 ATP + L-Glutamine + HCO3- + H2O <=> 2 ADP + Orthophosphate + L-Glutamate + Carbamoyl phosphate (R00575, EC 6.3.5.5). Catalysed by carbamoyl-phosphate synthase large subunit: carB; carbamoyl-phosphate synthase small subunit: carA.
  L-Glutamine => D-Glucosamine 6-phosphate. L-Glutamine + D-Fructose 6-phosphate <=> L-Glutamate + D-Glucosamine 6-phosphate (R00768, EC 2.6.1.16). Catalysed by glutamine---fructose-6-phosphate transaminase (isomerizing): glmS (P3M64_07555).
  L-Glutamine => 5-Phosphoribosylamine. 5-Phosphoribosylamine + Diphosphate + L-Glutamate <=> L-Glutamine + 5-Phospho-alpha-D-ribose 1-diphosphate + H2O (R01072, EC 2.4.2.14). Catalysed by amidophosphoribosyltransferase: purF (P3M64_00495).
  (S)-1-Pyrroline-5-carboxylate <=> L-Glutamate. (S)-1-Pyrroline-5-carboxylate + NAD+ + 2 H2O <=> L-Glutamate + NADH + H+ (R00707, EC 1.2.1.88). Catalysed by RHH-type transcriptional regulator, proline utilization regulon repressor / proline dehydrogenase / delta 1-pyrroline-5-carboxylate dehydrogenase: putA (P3M64_11065).
  (S)-1-Pyrroline-5-carboxylate <=> L-Glutamate. (S)-1-Pyrroline-5-carboxylate + NADP+ + 2 H2O <=> L-Glutamate + NADPH + H+ (R00708, EC 1.2.1.88). Catalysed by RHH-type transcriptional regulator, proline utilization regulon repressor / proline dehydrogenase / delta 1-pyrroline-5-carboxylate dehydrogenase: putA.
  Pyruvate => L-Alanine. L-Alanine + NAD+ + H2O <=> Pyruvate + Ammonia + NADH + H+ (R00396, EC 1.4.1.1). Catalysed by alanine dehydrogenase: ald (P3M64_12440).
  L-Alanine => Pyruvate. L-Alanine + Glyoxylate <=> Pyruvate + Glycine (R00369, EC 2.6.1.44). Catalysed by alanine-glyoxylate transaminase / serine-glyoxylate transaminase / serine-pyruvate transaminase: P3M64_02850.
  L-Aspartate <=> Oxaloacetate. L-Aspartate + 2-Oxoglutarate <=> Oxaloacetate + L-Glutamate (R00355, EC 2.6.1.1). Catalysed by aspartate aminotransferase: P3M64_11615.
  L-Aspartate => Oxaloacetate. L-Aspartate + H2O + Oxygen <=> Oxaloacetate + Ammonia + Hydrogen peroxide (R00357, EC 1.4.3.16). Catalysed by L-aspartate oxidase: nadB (P3M64_03825).
  L-Aspartate <=> L-Asparagine. ATP + L-Aspartate + L-Glutamine + H2O <=> AMP + Diphosphate + L-Asparagine + L-Glutamate (R00578, EC 6.3.5.4). Catalysed by asparagine synthase (glutamine-hydrolysing): asnB (P3M64_13990), asnB (P3M64_10045).
  L-Aspartate => N6-(1,2-Dicarboxyethyl)-AMP. GTP + IMP + L-Aspartate <=> GDP + Orthophosphate + N6-(1,2-Dicarboxyethyl)-AMP (R01135, EC 6.3.4.4). Catalysed by adenylosuccinate synthase: P3M64_00110.
  N6-(1,2-Dicarboxyethyl)-AMP => Fumarate. N6-(1,2-Dicarboxyethyl)-AMP <=> Fumarate + AMP (R01083, EC 4.3.2.2). Catalysed by adenylosuccinate lyase: purB (P3M64_08200).
  L-Aspartate => N-Carbamoyl-L-aspartate. Carbamoyl phosphate + L-Aspartate <=> Orthophosphate + N-Carbamoyl-L-aspartate (R01397, EC 2.1.3.2). Catalysed by aspartate carbamoyltransferase catalytic subunit: P3M64_00175.
  L-Aspartate => N-(L-Arginino)succinate. ATP + L-Citrulline + L-Aspartate <=> AMP + Diphosphate + N-(L-Arginino)succinate (R01954, EC 6.3.4.5). Catalysed by argininosuccinate synthase: P3M64_09665.
  N-(L-Arginino)succinate => Fumarate. N-(L-Arginino)succinate <=> Fumarate + L-Arginine (R01086, EC 4.3.2.1). Catalysed by argininosuccinate lyase: argH (P3M64_11895).

The pathway described above: Alanine, aspartate and glutamate metabolism - Varunaivibrio sulfuroxidans
KEGG pathway vsu00250
Class: Metabolism > Amino acid metabolism
